Terpenoid backbone biosynthesis - Sediminicurvatus halobius
KEGG pathway shai00900
Organism: Sediminicurvatus halobius (Prokaryotes > Bacteria > other Gammaproteobacteria > Sediminicurvatus)
Projected from a reference pathway through KEGG orthologs, so not all of it need apply to this organism.
Class: Metabolism > Metabolism of terpenoids and polyketides

C5 isoprenoid biosynthesis, non-mevalonate pathway (module M00096, partly present):
1. D-Glyceraldehyde 3-phosphate + Pyruvate <=> 1-Deoxy-D-xylulose 5-phosphate. Pyruvate + D-Glyceraldehyde 3-phosphate <=> 1-Deoxy-D-xylulose 5-phosphate + CO2 (R05636, EC 2.2.1.7). Catalysed by 1-deoxy-D-xylulose-5-phosphate synthase: dxs (LMH63_11280).
2. 1-Deoxy-D-xylulose 5-phosphate => 2-C-Methyl-D-erythritol 4-phosphate. 2-C-Methyl-D-erythritol 4-phosphate + NADP+ <=> 1-Deoxy-D-xylulose 5-phosphate + NADPH + H+ (R05688, EC 1.1.1.267). Catalysed by 1-deoxy-D-xylulose-5-phosphate reductoisomerase: ispC (LMH63_10115).
3. 2-C-Methyl-D-erythritol 4-phosphate => 4-(Cytidine 5'-diphospho)-2-C-methyl-D-erythritol. 2-C-Methyl-D-erythritol 4-phosphate + CTP <=> 4-(Cytidine 5'-diphospho)-2-C-methyl-D-erythritol + Diphosphate (R05633, EC 2.7.7.60). Catalysed by 2-C-methyl-D-erythritol 4-phosphate cytidylyltransferase: ispD (LMH63_10210).
4. 4-(Cytidine 5'-diphospho)-2-C-methyl-D-erythritol => 2-Phospho-4-(cytidine 5'-diphospho)-2-C-methyl-D-erythritol. 4-(Cytidine 5'-diphospho)-2-C-methyl-D-erythritol + ATP <=> 2-Phospho-4-(cytidine 5'-diphospho)-2-C-methyl-D-erythritol + ADP (R05634, EC 2.7.1.148). Catalysed by 4-diphosphocytidyl-2-C-methyl-D-erythritol kinase: ispE (LMH63_04025).
5. 2-Phospho-4-(cytidine 5'-diphospho)-2-C-methyl-D-erythritol => 2-C-Methyl-D-erythritol 2,4-cyclodiphosphate. 2-Phospho-4-(cytidine 5'-diphospho)-2-C-methyl-D-erythritol <=> 2-C-Methyl-D-erythritol 2,4-cyclodiphosphate + CMP (R05637, EC 4.6.1.12). Catalysed by 2-C-methyl-D-erythritol 2,4-cyclodiphosphate synthase: ispF (LMH63_10215).
6. 2-C-Methyl-D-erythritol 2,4-cyclodiphosphate => 1-Hydroxy-2-methyl-2-butenyl 4-diphosphate. 2-C-Methyl-D-erythritol 2,4-cyclodiphosphate + 2 Reduced ferredoxin <=> 1-Hydroxy-2-methyl-2-butenyl 4-diphosphate + H2O + 2 Oxidized ferredoxin (R08689, EC 1.17.7.1). Catalysed by (E)-4-hydroxy-3-methylbut-2-enyl-diphosphate synthase: ispG (LMH63_12275). Alternatively: 1-Hydroxy-2-methyl-2-butenyl 4-diphosphate + H2O + Oxidized flavodoxin <=> 2-C-Methyl-D-erythritol 2,4-cyclodiphosphate + Reduced flavodoxin (R10859, EC 1.17.7.3). Catalysed by (E)-4-hydroxy-3-methylbut-2-enyl-diphosphate synthase: ispG.
7. 1-Hydroxy-2-methyl-2-butenyl 4-diphosphate => Isopentenyl diphosphate. 1-Hydroxy-2-methyl-2-butenyl 4-diphosphate + 2 Reduced ferredoxin + 2 H+ <=> Isopentenyl diphosphate + 2 Oxidized ferredoxin + H2O (R05884, EC 1.17.7.4). Catalysed by 4-hydroxy-3-methylbut-2-en-1-yl diphosphate reductase: ispH (LMH63_04460).
8. Isopentenyl diphosphate <=> Dimethylallyl diphosphate. Reaction R01123. No gene is listed for this step.

C10-C20 isoprenoid biosynthesis, bacteria (module M00364, partly present):
1. Dimethylallyl diphosphate + Isopentenyl diphosphate => Geranyl diphosphate. Dimethylallyl diphosphate + Isopentenyl diphosphate <=> Diphosphate + Geranyl diphosphate (R01658, EC 2.5.1.1). Catalysed by farnesyl diphosphate synthase: ispA (LMH63_04780).
2. Geranyl diphosphate + Isopentenyl diphosphate => trans,trans-Farnesyl diphosphate. Geranyl diphosphate + Isopentenyl diphosphate <=> Diphosphate + trans,trans-Farnesyl diphosphate (R02003, EC 2.5.1.10). Catalysed by farnesyl diphosphate synthase: ispA.
3. trans,trans-Farnesyl diphosphate + Isopentenyl diphosphate => Geranylgeranyl diphosphate. Reaction R02061. No gene is listed for this step.

Further reactions:
Acetyl-CoA <=> Acetoacetyl-CoA. 2 Acetyl-CoA <=> CoA + Acetoacetyl-CoA (R00238, EC 2.3.1.9). Catalysed by acetyl-CoA C-acetyltransferase: LMH63_03120, bktB (LMH63_16770), LMH63_17825, LMH63_19140.
trans-Anhydromevalonate 5-phosphate => Isopentenyl phosphate. trans-Anhydromevalonate 5-phosphate <=> Isopentenyl phosphate + CO2 (R12895, EC 4.1.1.126). Catalysed by flavin prenyltransferase: LMH63_02850.
1-Hydroxy-2-methyl-2-butenyl 4-diphosphate => Dimethylallyl diphosphate. Dimethylallyl diphosphate + 2 Oxidized ferredoxin + H2O <=> 1-Hydroxy-2-methyl-2-butenyl 4-diphosphate + 2 Reduced ferredoxin + 2 H+ (R08210, EC 1.17.7.4). Catalysed by 4-hydroxy-3-methylbut-2-en-1-yl diphosphate reductase: ispH.
trans,trans-Farnesyl diphosphate => di-trans,poly-cis-Undecaprenyl diphosphate. trans,trans-Farnesyl diphosphate + 8 Isopentenyl diphosphate <=> di-trans,poly-cis-Undecaprenyl diphosphate + 8 Diphosphate (R06447, EC 2.5.1.31). Catalysed by undecaprenyl diphosphate synthase: uppS (LMH63_10105).
trans,trans-Farnesyl diphosphate => all-trans-Octaprenyl diphosphate. trans,trans-Farnesyl diphosphate + 5 Isopentenyl diphosphate <=> all-trans-Octaprenyl diphosphate + 5 Diphosphate (R09248, EC 2.5.1.90). Catalysed by octaprenyl-diphosphate synthase: LMH63_04410, LMH63_11075.
